D-ribose degradation in Corynebacterium matruchotii ATCC 14266

Class: Carbohydrate metabolism. Proteins placed by automatic annotation (unreviewed entries).

Sub-pathway: D-ribose 5-phosphate from beta-D-ribopyranose
Step 2 of 2: ribokinase (EC 2.7.1.15). Genes: rbsK (HMPREF0299_6208, E0DD08)
  D-ribose + ATP = D-ribose 5-phosphate + ADP + H(+) [RHEA:13697]
